4-aminobutanoate degradation in Hesseltinella vesiculosa

Class: Amino-acid degradation. Proteins placed by automatic annotation (unreviewed entries).

Member: succinate-semialdehyde dehydrogenase (NAD(+)) (EC 1.2.1.24); succinate-semialdehyde dehydrogenase [NAD(P)(+)] (EC 1.2.1.16); succinate-semialdehyde dehydrogenase (NADP(+)) (EC 1.2.1.79). Genes: DM01DRAFT_1362944 (A0A1X2GHP1)
  succinate semialdehyde + NAD(+) + H2O = succinate + NADH + 2 H(+) [RHEA:13217]
  succinate semialdehyde + NADP(+) + H2O = succinate + NADPH + 2 H(+) [RHEA:13213]
